Pathway: Lysosome - Oenococcus sp. UCMA 16435
KEGG pathway oen04142
Organism: Oenococcus sp. UCMA 16435 (Prokaryotes > Bacteria > Bacilli > Oenococcus)
Genes are placed on KEGG's reference pathway by orthology. The organism may not use every step.
Class: Cellular Processes > Transport and catabolism

Genes
DSM07_00605: DUF1211 domain-containing protein [K24915]
DSM07_01245: DUF1211 domain-containing protein [K24915]
DSM07_02400: DUF1211 domain-containing protein [K24915]
DSM07_08370: DUF1211 domain-containing protein [K24915]
DSM07_05335: glycoside hydrolase family 30 protein [K01201; EC 3.2.1.45]
